Serine biosynthesis in Luteithermobacter gelatinilyticus MEBiC09520

Genome GCF_005849285.1 (Alphaproteobacteria); 4 of 4 orthologous groups present.

- SerA, Phosphoglycerate dehydrogenase (COG0111; EC 1.1.1.95): FE788_RS02095 (WP_138379077.1, 525 aa), FE788_RS05000 (WP_138379609.1, 307 aa)
  (2R)-3-phosphoglycerate + NAD(+) = 3-phosphooxypyruvate + NADH + H(+)
- SerC, Phosphoserine aminotransferase (COG1932; EC 2.6.1.52): FE788_RS02090 (WP_138379076.1, 384 aa)
  (1) O-phospho-L-serine + 2-oxoglutarate = 3-phosphooxypyruvate + L-glutamate. (2) 4-(phosphooxy)-L-threonine + 2-oxoglutarate = (R)-3-hydroxy-2-oxo-4-phosphooxybutanoate + L-glutamate
- SerB, Phosphoserine phosphatase (COG0560; EC 3.1.3.3): FE788_RS10200 (WP_138380543.1, 299 aa)
  (1) O-phospho-L-serine + H2O = L-serine + phosphate. (2) O-phospho-D-serine + H2O = D-serine + phosphate
- GlyA, Glycine/serine hydroxymethyltransferase (COG0112; EC 2.1.2.1): FE788_RS06630 (WP_138379889.1, 426 aa)
  (6R)-5,10-methylene-5,6,7,8-tetrahydrofolate + glycine + H2O = (6S)-5,6,7,8-tetrahydrofolate + L-serine
